One subsystem of AGORA2 Collinsella aerofaciens ERR2221153, a genome-scale metabolic model of Collinsella aerofaciens ERR2221153, version 2.01: 14 reactions and 8 genes.

- L-aspartate + H2O + O2 => Hydrogen peroxide + Ammonium + Oxaloacetate in the cytosol. L-aspartate oxidase (EC 1.4.3.16), encoded by ERR2221153.contigs.RAST.CDS.1331.
- L-aspartate + Fumarate => H+ + Iminoaspartate + Succinate in the cytosol. L-aspartate oxidase (EC 1.4.3.16), no gene assigned.
- Dihydroxyacetone phosphate + Iminoaspartate => 2 H2O + phosphate + quinolinate(2-) in the cytosol. quinolinate synthase (EC 4.1.99.-), encoded by ERR2221153.contigs.RAST.CDS.1332.
- 2 H+ + 5-Phospho-alpha-D-ribose 1-diphosphate + quinolinate(2-) => CO2 + Nicotinate D-ribonucleotide + Diphosphate in the cytosol. Nicotinate-Nucleotide Diphosphorylase (Carboxylating) (EC 2.4.2.19), encoded by ERR2221153.contigs.RAST.CDS.1330.
- ATP + H+ + Nicotinate D-ribonucleotide => Deamino-NAD+ + Diphosphate in the cytosol. Nicotinate-Nucleotide Adenylyltransferase (EC 2.7.7.1, 2.7.7.18), encoded by ERR2221153.contigs.RAST.CDS.792.
- ATP + Deamino-NAD+ + Ammonium => AMP + H+ + NAD+ + Diphosphate in the cytosol. NAD synthase (nh3) (EC 6.3.1.5, 6.3.5.1), encoded by ERR2221153.contigs.RAST.CDS.1665.
- ATP + Deamino-NAD+ + L-glutamine + H2O => AMP + L-glutamate + H+ + NAD+ + Diphosphate in the cytosol. NAD Synthase (Glutamine-Hydrolysing) (EC 6.3.5.1), encoded by ERR2221153.contigs.RAST.CDS.1665.
- 5,6-Dimethylbenzimidazole + Nicotinate D-ribonucleotide => N1-(5-Phospho-alpha-D-ribosyl)-5,6-dimethylbenzimidazole + H+ + Nicotinate in the cytosol. Nicotinate-nucleotide dimethylbenzimidazole phosphoribosyltransferase (EC 2.4.2.21), no gene assigned.
- H+ + Nicotinate + 5-Phospho-alpha-D-ribose 1-diphosphate => Nicotinate D-ribonucleotide + Diphosphate in the cytosol. NAPRTase (EC 2.4.2.11), encoded by ERR2221153.contigs.RAST.CDS.1560.
- H+ + Nicotinate + alpha-D-Ribose 1-phosphate <=> Nicotinate D-ribonucleoside + phosphate in the cytosol. nucleotide phosphatase (EC 2.4.2.1), encoded by ERR2221153.contigs.RAST.CDS.1088.
- L-aspartate + O2 => Hydrogen peroxide + H+ + Iminoaspartate in the cytosol. L-aspartate oxidase (EC 1.4.3.16), encoded by ERR2221153.contigs.RAST.CDS.1331.
- ATP + NAD+ => ADP + H+ + NADP+ in the cytosol. NAD Kinase (EC 2.7.1.23), encoded by ERR2221153.contigs.RAST.CDS.1114.
- dTTP + NAD+ => dTDP + H+ + NADP+ in the cytosol. NAD kinase (dTTP) (EC 2.7.1.23), encoded by ERR2221153.contigs.RAST.CDS.1114.
- phosphate + N-Ribosylnicotinamide <=> H+ + Nicotinamide + alpha-D-Ribose 1-phosphate in the cytosol. Purine-Nucleoside Phosphorylase (EC 2.4.2.-, 2.4.2.1), encoded by ERR2221153.contigs.RAST.CDS.1088.

Subsystem: NAD metabolism